Cationic antimicrobial peptide (CAMP) resistance - Halohasta litchfieldiae
KEGG pathway hae01503
Organism: Halohasta litchfieldiae (Prokaryotes > Archaea > Methanobacteriota > Halohasta)
Projected from a reference pathway through KEGG orthologs, so not all of it need apply to this organism.
Only part of this genome's gene assignments is listed here.
Class: Human Diseases > Drug resistance: antimicrobial

Cationic antimicrobial peptides (CAMPs) play an important role in host defense against microbial infection and are key components of the innate immune response. These are found among all classes of life ranging from prokaryotes to humans. In addition to the natural peptides, thousands of synthetic variants have been produced. CAMPs weaken the integrity of the bacterial inner and outer membranes and subsequently kill bacterial cells. On the other hand, bacteria have developed a number of mechanisms against CAMPs. These resistance mechanisms include decreased affinity to CAMPs by substitution of anionic cell surface constituents with cationic molecules; biosynthesis and crosslinking of cell envelope components; external trapping mechanisms that bind or neutralize the CAMPs by direct secretion of proteins, or the release of CAMPs binding molecules from the host cell surface; membrane efflux pumps; and production of peptidases.

Genes
halTADL_1946: peptidyl-prolyl cis-trans isomerase A (cyclophilin A) [K03767; EC 5.2.1.8]
halTADL_2273: peptidyl-prolyl cis-trans isomerase A (cyclophilin A) [K03767; EC 5.2.1.8]
